Steroid biosynthesis - Strongylocentrotus purpuratus (purple sea urchin)
KEGG pathway spu00100
Organism: Strongylocentrotus purpuratus (purple sea urchin) (Eukaryotes > Animals > other Deuterostomes > Echinoderms)
The steps and any description are KEGG's general ones. This genome's genes are matched to them by orthology.
Class: Metabolism > Lipid metabolism

Cholesterol biosynthesis, FPP => cholesterol (module M00101, complete in this genome)
Step 1: trans,trans-Farnesyl diphosphate => Presqualene diphosphate. 2 trans,trans-Farnesyl diphosphate <=> Diphosphate + Presqualene diphosphate (R00702, EC 2.5.1.21). Catalysed by farnesyl-diphosphate farnesyltransferase: fdft1 (586013).
Step 2: Presqualene diphosphate => Squalene. Presqualene diphosphate + NADPH + H+ <=> Diphosphate + Squalene + NADP+ (R02872, EC 2.5.1.21). Catalysed by farnesyl-diphosphate farnesyltransferase: fdft1.
Step 3: Squalene => (S)-2,3-Epoxysqualene. Squalene + Oxygen + [Reduced NADPH---hemoprotein reductase] <=> (S)-2,3-Epoxysqualene + [Oxidized NADPH---hemoprotein reductase] + H2O (R02874, EC 1.14.14.17). Catalysed by squalene monooxygenase: sqle (756574), 757019, 763532.
Step 4: (S)-2,3-Epoxysqualene <=> Lanosterol (R03199, EC 5.4.99.7). Catalysed by lanosterol synthase: lss (576764).
Step 5: Lanosterol => 4,4-Dimethyl-5alpha-cholesta-8,14,24-trien-3beta-ol. Lanosterol + 3 [Reduced NADPH---hemoprotein reductase] + 3 Oxygen <=> 4,4-Dimethyl-5alpha-cholesta-8,14,24-trien-3beta-ol + Formate + 3 [Oxidized NADPH---hemoprotein reductase] + 4 H2O (R05640, EC 1.14.14.154). Catalysed by sterol 14alpha-demethylase: cyp51a1 (414330).
Step 6: 4,4-Dimethyl-5alpha-cholesta-8,14,24-trien-3beta-ol => 14-Demethyllanosterol. 14-Demethyllanosterol + NADP+ <=> 4,4-Dimethyl-5alpha-cholesta-8,14,24-trien-3beta-ol + NADPH + H+ (R05639, EC 1.3.1.70). Catalysed by Delta14-sterol reductase (lamin-B receptor): 581447.
Step 7: 14-Demethyllanosterol => 4alpha-Methylzymosterol-4-carboxylate. 14-Demethyllanosterol + 6 Ferrocytochrome b5 + 3 Oxygen + 6 H+ <=> 4alpha-Methylzymosterol-4-carboxylate + 6 Ferricytochrome b5 + 4 H2O (R07509, EC 1.14.18.9). Catalysed by methylsterol monooxygenase: 100891893, 582397, 587690.
Step 8: 4alpha-Methylzymosterol-4-carboxylate => 3-Keto-4-methylzymosterol. 4alpha-Methylzymosterol-4-carboxylate + NADP+ <=> 3-Keto-4-methylzymosterol + NADPH + H+ + CO2 (R07494, EC 1.1.1.170). Catalysed by sterol-4alpha-carboxylate 3-dehydrogenase (decarboxylating): nsdhl (577670).
Step 9: 3-Keto-4-methylzymosterol => 4alpha-Methylzymosterol. 3-Keto-4-methylzymosterol + NADPH + H+ <=> 4alpha-Methylzymosterol + NADP+ (R07495, EC 1.1.1.270). Catalysed by 17beta-estradiol 17-dehydrogenase / 3beta-hydroxysteroid 3-dehydrogenase: hsd17b7 (588363).
Step 10: 4alpha-Methylzymosterol => 4alpha-Carboxy-5alpha-cholesta-8,24-dien-3beta-ol. 4alpha-Methylzymosterol + 6 Ferrocytochrome b5 + 3 Oxygen + 6 H+ <=> 4alpha-Carboxy-5alpha-cholesta-8,24-dien-3beta-ol + 6 Ferricytochrome b5 + 4 H2O (R12403, EC 1.14.18.9). Catalysed by methylsterol monooxygenase: 100891893, 582397, 587690.
Step 11: 4alpha-Carboxy-5alpha-cholesta-8,24-dien-3beta-ol => Zymosterone. 4alpha-Carboxy-5alpha-cholesta-8,24-dien-3beta-ol + NADP+ <=> Zymosterone + NADPH + H+ + CO2 (R12404, EC 1.1.1.170). Catalysed by sterol-4alpha-carboxylate 3-dehydrogenase (decarboxylating): nsdhl.
Step 12: Zymosterone => Zymosterol. Zymosterone + NADPH + H+ <=> Zymosterol + NADP+ (R12405, EC 1.1.1.270). Catalysed by 17beta-estradiol 17-dehydrogenase / 3beta-hydroxysteroid 3-dehydrogenase: hsd17b7.
Step 13: Zymosterol <=> 5alpha-Cholest-8-en-3beta-ol. Zymosterol + NADPH + H+ <=> 5alpha-Cholest-8-en-3beta-ol + NADP+ (R07498, EC 1.3.1.72). Catalysed by Delta24-sterol reductase: dhcr24 (587262).
Step 14: 5alpha-Cholest-8-en-3beta-ol => Lathosterol. Lathosterol <=> 5alpha-Cholest-8-en-3beta-ol (R03353, EC 5.3.3.5). Catalysed by cholestenol Delta-isomerase: ebp (589723).
Step 15: Lathosterol => 7-Dehydrocholesterol. Lathosterol + 2 Ferrocytochrome b5 + Oxygen + 2 H+ <=> 7-Dehydrocholesterol + 2 Ferricytochrome b5 + 2 H2O (R07215, EC 1.14.19.20). Catalysed by Delta7-sterol 5-desaturase: 100890969, 105439193, 115921850, sc5d (588561).
Step 16: 7-Dehydrocholesterol => Cholesterol. Cholesterol + NAD+ <=> 7-Dehydrocholesterol + NADH + H+ (R01451, EC 1.3.1.21). Catalysed by 7-dehydrocholesterol reductase: 100890065, 576295. Alternatively: Cholesterol + NADP+ <=> 7-Dehydrocholesterol + NADPH + H+ (R01456, EC 1.3.1.21). Catalysed by 7-dehydrocholesterol reductase: 100890065, 576295.

Further reactions
  Obtusifoliol => 4alpha-Methyl-5alpha-ergosta-8,14,24(28)-trien-3beta-ol. Obtusifoliol + 3 [Reduced NADPH---hemoprotein reductase] + 3 Oxygen <=> 4alpha-Methyl-5alpha-ergosta-8,14,24(28)-trien-3beta-ol + Formate + 3 [Oxidized NADPH---hemoprotein reductase] + 4 H2O (R05731, EC 1.14.14.154). Catalysed by sterol 14alpha-demethylase: cyp51a1.
  4alpha-Methylfecosterol <=> 24-Methylenelophenol (R07484, EC 5.3.3.5). Catalysed by cholestenol Delta-isomerase: ebp.
  Delta7-Avenasterol => 5-Dehydroavenasterol. Delta7-Avenasterol + 2 Ferrocytochrome b5 + Oxygen + 2 H+ <=> 5-Dehydroavenasterol + 2 Ferricytochrome b5 + 2 H2O (R07486, EC 1.14.19.20). Catalysed by Delta7-sterol 5-desaturase: 100890969, 105439193, 115921850, sc5d.
  5-Dehydroavenasterol <=> Isofucosterol (R07487, EC 1.3.1.21). Catalysed by 7-dehydrocholesterol reductase: 100890065, 576295.
  Isofucosterol => beta-Sitosterol. Isofucosterol + NADPH + H+ <=> beta-Sitosterol + NADP+ (R07488, EC 1.3.1.-). Catalysed by Delta24-sterol reductase: dhcr24.
  Episterol => 5-Dehydroepisterol. Episterol + 2 Ferrocytochrome b5 + Oxygen + 2 H+ <=> 5-Dehydroepisterol + 2 Ferricytochrome b5 + 2 H2O (R07491, EC 1.14.19.20). Catalysed by Delta7-sterol 5-desaturase: 100890969, 105439193, 115921850, sc5d.
  5-Dehydroepisterol <=> 24-Methylenecholesterol (R07492, EC 1.3.1.21). Catalysed by 7-dehydrocholesterol reductase: 100890065, 576295.
  24-Methylenecholesterol => Campesterol. 24-Methylenecholesterol + NADPH + H+ <=> Campesterol + NADP+ (R07493, EC 1.3.1.-). Catalysed by Delta24-sterol reductase: dhcr24.
  Episterol => 5,7,24(28)-Ergostatrienol. Episterol + 2 Ferrocytochrome b5 + Oxygen + 2 H+ <=> 5,7,24(28)-Ergostatrienol + 2 Ferricytochrome b5 + 2 H2O (R07505). Catalysed by Delta7-sterol 5-desaturase: 100890969, 105439193, 115921850, sc5d.
  24-Methylenecholesterol => 24-epi-Campesterol. 24-Methylenecholesterol + NADPH + H+ <=> 24-epi-Campesterol + NADP+ (R11096, EC 1.3.1.-). Catalysed by Delta24-sterol reductase: dhcr24.
  Lanosterol <=> 24,25-Dihydrolanosterol. Lanosterol + NADPH + H+ <=> 24,25-Dihydrolanosterol + NADP+ (R03689, EC 1.3.1.72). Catalysed by Delta24-sterol reductase: dhcr24.
  Lanosterol => 4,4-Dimethyl-5alpha-cholesta-8,14,24-trien-3beta-ol. Lanosterol + 6 Reduced ferredoxin + 6 H+ + 3 Oxygen <=> 4,4-Dimethyl-5alpha-cholesta-8,14,24-trien-3beta-ol + Formate + 6 Oxidized ferredoxin + 4 H2O (R12323, EC 1.14.15.36). Catalysed by sterol 14alpha-demethylase: cyp51a1.
  14-Demethyllanosterol <=> 4,4-Dimethyl-5alpha-cholesta-8-en-3beta-ol. 14-Demethyllanosterol + NADPH + H+ <=> 4,4-Dimethyl-5alpha-cholesta-8-en-3beta-ol + NADP+ (R07499, EC 1.3.1.72). Catalysed by Delta24-sterol reductase: dhcr24.
  Zymosterol <=> 5alpha-Cholesta-7,24-dien-3beta-ol (R04804, EC 5.3.3.5). Catalysed by cholestenol Delta-isomerase: ebp.
  7-Dehydrodesmosterol <=> 7-Dehydrocholesterol. 7-Dehydrodesmosterol + NADPH + H+ <=> 7-Dehydrocholesterol + NADP+ (R07507, EC 1.3.1.72). Catalysed by Delta24-sterol reductase: dhcr24.
  Lathosterol <=> 5alpha-Cholesta-7,24-dien-3beta-ol. Lathosterol + NADP+ <=> 5alpha-Cholesta-7,24-dien-3beta-ol + NADPH + H+ (R05703, EC 1.3.1.72). Catalysed by Delta24-sterol reductase: dhcr24.
  Cholesterol <=> Desmosterol. Cholesterol + NADP+ <=> Desmosterol + H+ + NADPH (R01457, EC 1.3.1.72). Catalysed by Delta24-sterol reductase: dhcr24.
  Cholesterol <=> Cholesterol ester. Acyl-CoA + Cholesterol <=> CoA + Cholesterol ester (R01461, EC 2.3.1.26). Catalysed by sterol O-acyltransferase: 583194.
  Cholesterol ester => Cholesterol. Cholesterol ester + H2O <=> Cholesterol + Fatty acid (R01462, EC 3.1.1.13). Catalysed by lysosomal acid lipase/cholesteryl ester hydrolase: 586550, 765142.

Compounds on the reference map, across all species
Cholesterol; trans,trans-Farnesyl diphosphate; Squalene; (S)-2,3-Epoxysqualene; 7-Dehydrocholesterol; Lathosterol; Calcidiol; Calcitriol; Ergosterol; Lanosterol; beta-Sitosterol; Campesterol; Desmosterol; Cycloartenol; Obtusifoliol; Cycloeucalenol; Cholesterol ester; Presqualene diphosphate; 5alpha-Cholest-8-en-3beta-ol; Fecosterol; 4alpha-Methylzymosterol; 7-Dehydrodesmosterol; 14-Demethyllanosterol; 24,25-Dihydrolanosterol; Zymosterol; 5alpha-Cholesta-7,24-dien-3beta-ol; Ergosta-5,7,22,24(28)-tetraen-3beta-ol; Vitamin D2; Stigmasterol; Vitamin D3; Secalciferol; Brassicasterol; Isofucosterol; 24-Methylidenecycloartanol; 4,4-Dimethyl-5alpha-cholesta-8,14,24-trien-3beta-ol; 4alpha-Methyl-5alpha-ergosta-8,14,24(28)-trien-3beta-ol; 24-Methylenelophenol; 24-Ethylidenelophenol; 4alpha-Methylfecosterol; Episterol; 5-Dehydroepisterol; 24-Methylenecholesterol; Delta7-Avenasterol; 5-Dehydroavenasterol; 4alpha-Methylzymosterol-4-carboxylate; 3-Keto-4-methylzymosterol; 4,4-Dimethyl-5alpha-cholesta-8-en-3beta-ol; Calcitetrol; 24-epi-Campesterol; 4alpha-Carboxy-5alpha-cholesta-8,24-dien-3beta-ol; 3beta-Hydroxy-4beta,14alpha-dimethyl-9beta,19-cyclo-5alpha-ergost-24(24(1))-en-4alpha-carboxylate; 3beta-Hydroxyergosta-7,24(24(1))-dien-4alpha-carboxylate; 4alpha-Carboxy-stigmasta-7,24(24(1))-dien-3beta-ol; Cycloeucalenone; Episterone; Avenastenone; Zymosterone

Modules complete in this genome
  Cholesterol biosynthesis, FPP => cholesterol (M00101)

Related pathways
  Terpenoid backbone biosynthesis
